CDP-diacylglycerol biosynthesis in Rathayibacter oskolensis

Class: Phospholipid metabolism. Proteins placed by automatic annotation (unreviewed entries).

Sub-pathway: CDP-diacylglycerol from sn-glycerol 3-phosphate
Step 3 of 3: phosphatidate cytidylyltransferase (EC 2.7.7.41). Genes: SAMN06295885_1300 (A0A1X7NHZ9)
  a 1,2-diacyl-sn-glycero-3-phosphate + CTP + H(+) = a CDP-1,2-diacyl-sn-glycerol + diphosphate [RHEA:16229]
